Entner-Doudoroff pathway in Halarchaeum sp. CBA1220

Genome GCF_003721175.2 (Euryarchaeota); 1 of 1 orthologous groups present.

- Eda, 2-keto-3-deoxy-6-phosphogluconate aldolase (COG0800; EC 4.1.2.14): EFA46_RS02150 (WP_123075195.1, 216 aa)
